Reactions with no subsystem in unclassified Dialister (metagenomic species pangenome msp_0926) (part 3 of 3)
Subsystem of Gut microbiome atlas model msp_0926, a genome-scale metabolic model of unclassified Dialister (metagenomic species pangenome msp_0926). It holds 446 reactions.

reaction | equation | compartment | EC | gene rule | PMID
rxn08892: murein D,D-carboxypeptidase (murein5p5p) (periplasm) | H2O + two linked disacharide pentapeptide murein units (uncrosslinked, middle of chain) <=> D-Alanine + two linked disacharide pentapeptide and tetrapeptide murein units (uncrosslinked, middle of chain) | cytosol | 3.4.16.4 | - | -
rxn08893: murein D,D-carboxypeptidase (murein5p4p) (periplasm) | H2O + two linked disacharide pentapeptide and tetrapeptide murein units (uncrosslinked, middle of chain) <=> D-Alanine + two linked disacharide tetrapeptide murein units (uncrosslinked, middle of chain) | cytosol | 3.4.16.4 | - | -
rxn08894: murein D,D-carboxypeptidase (murein5p3p) (periplasm) | H2O + two linked disacharide pentapeptide and tripeptide murein units (uncrosslinked, middle of chain) <=> D-Alanine + two linked disacharide tetrapeptide and tripeptide murein units (uncrosslinked, middle of chain) | cytosol | 3.4.16.4 | - | -
rxn08927: murein L,D-carboxypeptidase (murein4p4p) (periplasm) | H2O + two linked disacharide tetrapeptide murein units (uncrosslinked, middle of chain) <=> D-Alanine + two linked disacharide tetrapeptide and tripeptide murein units (uncrosslinked, middle of chain) | cytosol | 3.4.17.13 | - | -
rxn08929: murein L,D-carboxypeptidase (murein4p3p) (periplasm) | H2O + two linked disacharide tetrapeptide and tripeptide murein units (uncrosslinked, middle of chain) <=> D-Alanine + two linked disacharide tripeptide murein units (uncrosslinked, middle of chain) | cytosol | 3.4.17.13 | - | -
rxn08897: murein D,D-endopeptidase (murein5px4p) (periplasm) | H2O + two disacharide linked murein units, pentapeptide crosslinked tetrapeptide (A2pm->D-ala) (middle of chain) <=> two linked disacharide pentapeptide and tetrapeptide murein units (uncrosslinked, middle of chain) | cytosol | - | - | -
rxn05050: 5'-ribonucleotide phosphohydrolase | H2O + 5'-Ribonucleotide => Phosphate + H+ + Ribonucleoside | cytosol | 3.1.3.5 | - | -
rxn05247: FACOAL140(ISO) | ATP + CoA + H+ + fa1 => PPi + AMP + fa1coa | cytosol | 6.2.1.3 | - | -
rxn05248: FACOAL150(anteiso) | ATP + CoA + H+ + fa4 => PPi + AMP + fa4coa | cytosol | 6.2.1.3 | - | -
rxn05249: FACOAL150(ISO) | ATP + CoA + H+ + fa3 => PPi + AMP + fa3coa | cytosol | 6.2.1.3 | - | -
rxn05250: FACOAL160(ISO) | ATP + CoA + H+ + fa6 => PPi + AMP + fa6coa | cytosol | 6.2.1.3 | - | -
rxn05251: FACOAL170(anteiso) | ATP + CoA + H+ + fa12 => PPi + AMP + fa12coa | cytosol | 6.2.1.3 | - | -
rxn05252: FACOAL170(ISO) | ATP + CoA + H+ + fa11 => PPi + AMP + fa11coa | cytosol | 6.2.1.3 | - | -
rxn05778 | NADH + NH3 + 2-Oxo acid => H2O + NAD + alpha-Amino acid | cytosol | 1.4.1.1, 1.4.1.2, 1.4.1.3, 1.4.1.4, 1.4.1.5, 1.4.1.7, 1.4.1.8, 1.4.1.9, 1.4.1.10, 1.4.1.12, 1.4.1.15, 1.4.1.19, 1.4.1.20 | - | -
rxn05779 | NADPH + NH3 + 2-Oxo acid => H2O + NADP + alpha-Amino acid | cytosol | 1.4.1.1, 1.4.1.2, 1.4.1.3, 1.4.1.4, 1.4.1.5, 1.4.1.7, 1.4.1.8, 1.4.1.9, 1.4.1.10, 1.4.1.12, 1.4.1.15, 1.4.1.19, 1.4.1.20 | - | -
rxn05853: Aldehyde:NAD+ oxidoreductase | H2O + NAD + RCHO => NADH + Carboxylic acid + 2 H+ | cytosol | 1.2.1.3 | - | -
rxn05856: 3-Acylpyruvate acylhydrolase | H2O + 3-Acylpyruvate => Pyruvate + Carboxylic acid + H+ | cytosol | 3.7.1.5 | - | -
rxn05873: primary_alcohol:NADP+ oxidoreductase | NADPH + H+ + RCHO => NADP + 1-Alcohol | cytosol | 1.1.1.2, 1.1.1.71 | - | -
rxn05874: Orthophosphoric-monoester phosphohydrolase (alkaline optimum) | H2O + Phosphate monoester => Phosphate + Alcohol + H+ | cytosol | 3.1.3.1, 3.1.3.2 | - | -
rxn12013: thiol-containing-reductant:hydroperoxide oxidoreductase | H2O + Alcohol + R-S-S-R => 2 RSH + ROOH | cytosol | 1.11.1.15 | - | -
rxn07199: thiol-containing-reductant:hydroperoxide oxidoreductase | 2 RSH + ROOH <=> H2O + ROH + R-S-S-R | cytosol | 1.11.1.15 | - | -
rxn05927: Dethiobiotin:sulfur sulfurtransferase | 2 S-Adenosyl-L-methionine + S + Dethiobiotin => 2 L-Methionine + BIOT + 2 5'-Deoxyadenosine | cytosol | 2.8.1.6 | - | -
rxn05934: L-Histidinal:NAD+ oxidoreductase | 2 NADH + H+ + L-Histidine => H2O + 2 NAD + L-Histidinal | cytosol | 1.1.1.23 | - | -
rxn05962: 2-Lysophosphatidylcholine acylhydrolase | 2 H2O + Lecithin => 2 Carboxylic acid + 2 H+ + Glycerophosphocholine | cytosol | 3.1.1.5 | - | -
rxn05965: Phosphatidylcholine 2-acylhydrolase | H2O + Lecithin => Carboxylic acid + H+ + 2-Lysolecithin | cytosol | 3.1.1.4 | - | -
rxn05966: Phosphatidylcholine 1-acylhydrolase | H2O + Lecithin => Carboxylic acid + H+ + 3-Lysolecithin | cytosol | 3.1.1.32 | - | -
rxn01982: 2-Acyl-sn-glycero-3-phosphocholine acylhydrolase | H2O + 3-Lysolecithin => Carboxylic acid + H+ + Glycerophosphocholine | cytosol | 3.1.1.5 | - | -
rxn06717: Phosphatidylcholine:retinol-(cellular-retinol-binding-protein) | Lecithin + Retinol-(cellular-retinol-binding-protein) <=> 3-Lysolecithin + Retinyl-ester-(cellular-retinol-binding-protein) | cytosol | 2.3.1.135 | - | -
rxn05994: acyl-[acyl-carrier-protein]:NAD+ oxidoreductase | NADH + H+ + trans-2,3-Dehydroacyl-[acyl-carrier protein] => NAD + Acyl-[acyl-carrier protein] | cytosol | 1.3.1.9 | - | -
rxn06108: NADH:ubiquinone oxidoreductase | NADH + H+ + Q => NAD + QH2 | cytosol | 1.6.5.3 | - | -
rxn06182: Protein-tyrosine-phosphate phosphohydrolase | H2O + Protein tyrosine phosphate => Phosphate + H+ + Protein tyrosine | cytosol | 3.1.3.48 | - | -
rxn06285 | S-Adenosyl-L-methionine + DNA adenine => S-Adenosyl-homocysteine + H+ + DNA 6-methylaminopurine | cytosol | 2.1.1.72 | - | -
rxn06293: S-Adenosyl-L-methionine:DNA-cytosine N-methyltransferase | S-Adenosyl-L-methionine + DNA cytosine => S-Adenosyl-homocysteine + H+ + DNA N4-methylcytosine | cytosol | 2.1.1.113 | - | -
rxn06298: tRNA-uridine uracilmutase | tRNA uridine => tRNA pseudouridine | cytosol | 5.4.99.12 | - | -
rxn06312: Plasmenylcholine 2-acylhydrolase | H2O + Plasmenylcholine => H+ + 1-Alkenylglycerophosphocholine + Alkanate | cytosol | 3.1.1.4 | - | -
rxn03102: 1-(1-Alkenyl)-sn-glycero-3-phosphocholine acylhydrolase | H2O + 1-Alkenylglycerophosphocholine => H+ + Glycerophosphocholine + Alkenate | cytosol | 3.1.1.5 | - | -
rxn06347: (3R)-3-Hydroxyacyl-CoA hydro-lyase | (R)-3-Hydroxyacyl-CoA <=> H2O + cis-2,3-Dehydroacyl-CoA | cytosol | 4.2.1.17 | - | -
rxn06381: ADP-D-ribosyl-[dinitrogen reductase] ADPribosylhydrolase | H2O + ADP-D-ribosyl-[dinitrogen reductase] <=> ADP-D-ribose + [Dinitrogen reductase] | cytosol | 3.2.2.24 | - | -
rxn06394 | H2O + GM3 => Neu5Ac + LacCer | cytosol | 3.2.1.18 | - | -
rxn06459: 5,10-Methylenetetrahydrofolate:tRNA-UpsiC | 5-10-Methylenetetrahydrofolate + FADH2 + tRNA UpsiC => FAD + Tetrahydrofolate + tRNA TpsiC | cytosol | 2.1.1.74 | - | -
rxn06485: tRNA-guanine:queuine tRNA-ribosyltransferase | Base Q + tRNA guanine => H+ + Guanine + tRNA queuine | cytosol | 2.4.2.29 | - | -
rxn06489: Monoamide of a dicarboxylic acid amidohydrolase | H2O + Monoamide of a dicarboxylic acid => NH3 + Dicarboxylate | cytosol | 3.5.1.3 | - | -
rxn06565: UDPglucose:poly(glycerol-phosphate) alpha-D-glucosyltransferase | UDP-glucose + (Glycerophosphate)n <=> UDP + alpha-D-Glucosylpoly(glycerol phosphate) | cytosol | 2.4.1.52 | - | -
rxn06581: GDP-L-fucose:beta-D-galactosyl-R 2-fucosyltransferase | GDP-L-fucose + beta-D-Galactosyl-R <=> GDP + alpha-L-Fucosyl-1,2-beta-D-galactosyl-R | cytosol | 2.4.1.69 | - | -
rxn06584: S-(2-Hydroxyacyl)glutathione hydrolase | H2O + S-(2-Hydroxyacyl)glutathione => GSH + 2-Hydroxy carboxylate | cytosol | 3.1.2.6 | - | -
rxn06608: (5-Glutamyl)-peptide:amino-acid 5-glutamyltransferase | H+ + Amino acid + (5-L-Glutamyl)-peptide <=> Peptide + 5-L-Glutamyl amino acid | cytosol | 2.3.2.2 | - | -
rxn06817: (5-Glutamyl)-peptide:amino-acid 5-glutamyltransferase | H+ + Se-Methylselenocysteine + (5-L-Glutamyl)-peptide <=> 5-L-Glutamyl-Se-methylselenocysteine + Peptide | cytosol | 2.3.2.2 | - | -
rxn06624: Aminoacyl-tRNA aminoacylhydrolase | H2O + N-Substituted aminoacyl-tRNA => H+ + tRNA + N-Substituted amino acid | cytosol | 3.1.1.29 | - | -
rxn06672: biotin-carboxyl-carrier-protein:carbon-dioxide ligase (ADP-forming) | ATP + H2CO3 + Holo-[carboxylase] <=> ADP + Phosphate + H+ + Carboxybiotin-carboxyl-carrier protein | cytosol | 6.3.4.14 | - | -
rxn06701: Digalactosyl-diacylglycerol galactohydrolase | H2O + DGDG => Galactose + MGDG | cytosol | 3.2.1.22 | - | -
rxn06752 | H2O + GM2 => Neu5Ac + GA2 | cytosol | 3.2.1.18 | - | -
rxn02495: beta-D-Galactosyl-1,4-beta-D-glucosylceramide | H2O + GA2 => N-Acetyl-D-chondrosamine + LacCer | cytosol | 3.2.1.52 | - | -
rxn06760 | H2O + GD1a => Neu5Ac + GM1 | cytosol | 3.2.1.18 | - | -
rxn06947: Formyl-L-methionyl peptide amidohydrolase | H2O + Formyl-L-methionyl peptide <=> Formate + H+ + Methionyl peptide | cytosol | 3.5.1.88 | - | -
rxn07056 | H2O + Amide => NH3 + Carboxylic acid | cytosol | 3.5.1.1, 3.5.1.2, 3.5.1.3, 3.5.1.4, 3.5.1.5, 3.5.1.6, 3.5.1.12, 3.5.1.19, 3.5.1.20, 3.5.1.29, 3.5.1.30, 3.5.1.35, 3.5.1.38, 3.5.1.42, 3.5.1.43, 3.5.1.44 | - | -
rxn07059 | NH3 + Amide => H2O + H+ + Amidines | cytosol | 3.5.3.5, 3.5.3.6, 3.5.3.9, 3.5.3.12, 3.5.3.13 | - | -
rxn07251: NADH:quinone oxidoreductase | NADH + H+ + Chinone => NAD + Quinol | cytosol | 1.6.5.2 | - | -
rxn07846 | 2 GTP <=> 2 PPi + cdiGMP | cytosol | 4.6.1.- | - | -
rxn07987: 3-oxoacyl-[acyl-carrier-protein] reductase (n-C12:1) | NADPH + H+ + 3-oxo-cis-dodec-5-enoyl-[acyl-carrier protein] => NADP + (R)-3-hydroxy-cis-dodec-5-enoyl-[acyl-carrier protein] | cytosol | 1.1.1.100 | - | -
rxn07989: 3-oxoacyl-[acyl-carrier-protein] reductase (n-C14:1) | NADPH + H+ + 3-oxo-cis-myristol-7-eoyl-[acyl-carrier protein] => NADP + (R)-3-hydroxy-cis-myristol-7-eoyl-[acyl-carrier protein] | cytosol | 1.1.1.100 | - | -
rxn07991: 3-oxoacyl-[acyl-carrier-protein] reductase (n-C16:1) | NADPH + H+ + 3-oxo-cis-palm-9-eoyl-[acyl-carrier protein] => NADP + (R)-3-hydroxy-cis-palm-9-eoyl-[acyl-carrier protein] | cytosol | 1.1.1.100 | - | -
rxn07992: 3-oxoacyl-[acyl-carrier-protein] reductase (n-C18:0) | NADPH + H+ + 3-Oxooctadecanoyl-[acyl-carrier protein] => NADP + R-3-Hydroxyoctadecanoyl-acyl-carrierprotein- | cytosol | 1.1.1.100 | - | -
rxn07993: 3-oxoacyl-[acyl-carrier-protein] reductase (n-C18:1) | NADPH + H+ + 3-oxo-cis-vacc-11-enoyl-[acyl-carrier protein] => NADP + (R)-3-hydroxy-cis-vacc-11-enoyl-[acyl-carrier protein] | cytosol | 1.1.1.100 | - | -
rxn07994: 3-oxoacyl-[acyl-carrier-protein] reductase (n-C4:0) | NADPH + H+ + Acetoacetyl-ACP => NADP + (R)-3-Hydroxyacyl-[acyl-carrier protein] | cytosol | 1.1.1.100 | - | -
rxn08131: 4-amino-2-methyl-5-phosphomethylpyrimidine synthetase | H2O + NAD + AIR => NADH + 2 Formate + 4 H+ + 4-Amino-5-phosphomethyl-2-methylpyrimidine | cytosol | - | - | -
rxn08180: Biotin synthase | S-Adenosyl-L-methionine + S + Dethiobiotin => L-Methionine + H+ + BIOT + 5'-Deoxyadenosine | cytosol | 2.8.1.6 | - | -
rxn08294: diacylglycerol kinase (n-C12:0) | ATP + 1,2-Diacyl-sn-glycerol didodecanoyl => ADP + 1,2-didodecanoyl-sn-glycerol 3-phosphate | cytosol | 2.7.1.107 | - | -
rxn08295: diacylglycerol kinase (n-C14:0) | ATP + 1,2-Diacyl-sn-glycerol ditetradecanoyl => ADP + 1,2-ditetradecanoyl-sn-glycerol 3-phosphate | cytosol | 2.7.1.107 | - | -
rxn08296: diacylglycerol kinase (n-C14:1) | ATP + 1,2-Diacyl-sn-glycerol ditetradec-7-enoyl => ADP + 1,2-ditetradec-7-enoyl-sn-glycerol 3-phosphate | cytosol | 2.7.1.107 | - | -
rxn08297: diacylglycerol kinase (n-C16:0) | ATP + 1,2-Diacyl-sn-glycerol dihexadecanoyl => ADP + 1,2-dihexadecanoyl-sn-glycerol 3-phosphate | cytosol | 2.7.1.107 | - | -
rxn08298: diacylglycerol kinase (n-C16:1) | ATP + 1,2-Diacyl-sn-glycerol dihexadec-9-enoyl => ADP + 1,2-dihexadec-9-enoyl-sn-glycerol 3-phosphate | cytosol | 2.7.1.107 | - | -
rxn08299: diacylglycerol kinase (n-C18:0) | ATP + 1,2-Diacyl-sn-glycerol dioctadecanoyl => ADP + 1,2-dioctadecanoyl-sn-glycerol 3-phosphate | cytosol | 2.7.1.107 | - | -
rxn08300: diacylglycerol kinase (n-C18:1) | ATP + 1,2-Diacyl-sn-glycerol dioctadec-11-enoyl => ADP + 1,2-dioctadec-11-enoyl-sn-glycerol 3-phosphate | cytosol | 2.7.1.107 | - | -
rxn08386: enoyl-[acyl-carrier-protein] reductase (NADH) (n-C12:1) | NADH + H+ + trans-3-cis-5-dodecenoyl-[acyl-carrier protein] => NAD + cis-dodec-5-enoyl-[acyl-carrier protein] | cytosol | 1.3.1.9 | - | -
rxn08390: enoyl-[acyl-carrier-protein] reductase (NADH) (n-C14:1) | NADH + H+ + trans-3-cis-7-myristoleoyl-[acyl-carrier protein] => NAD + Tetradecenoyl-ACP | cytosol | 1.3.1.9 | - | -
rxn08394: enoyl-[acyl-carrier-protein] reductase (NADH) (n-C16:1) | NADH + H+ + trans-3-cis-9-palmitoleoyl-[acyl-carrier protein] => NAD + Hexadecenoyl-ACP | cytosol | 1.3.1.9 | - | -
rxn08396: enoyl-[acyl-carrier-protein] reductase (NADH) (n-C18:0) | NADH + H+ + trans-octadec-2-enoyl-[acyl-carrier protein] => NAD + Octadecanoyl-ACP | cytosol | 1.3.1.9 | - | -
rxn08398: enoyl-[acyl-carrier-protein] reductase (NADH) (n-C18:1) | NADH + H+ + trans-3-cis-11-vacceoyl-[acyl-carrier protein] => NAD + Octadecenoyl-ACP | cytosol | 1.3.1.9 | - | -
rxn08413: 3-hydroxyacyl-CoA dehydratase (3-hydroxyoctadecanoyl-CoA) | H2O + (2E)-Octadecenoyl-CoA => (S)-3-Hydroxyoctadecanoyl-CoA | cytosol | 4.2.1.17 | - | -
rxn08448: fatty-acid-CoA ligase (decanoate transport via vectoral Co-A coupling) | ATP + CoA + H+ + Decanoate => PPi + AMP + Decanoyl-CoA | cytosol | 6.2.1.3 | - | -
rxn08456: fatty-acid-CoA ligase (hexanoate transport via vectoral Co-A coupling) | ATP + CoA + H+ + Hexanoate => PPi + AMP + Hexanoyl-CoA | cytosol | 6.2.1.3 | - | -
rxn08457: fatty-acid-CoA ligase (octanoate transport via vectoral Co-A coupling) | ATP + CoA + H+ + octanoate => PPi + AMP + Octanoyl-CoA | cytosol | 6.2.1.3 | - | -
rxn08582: aldose-1-epimerase | beta D-Galactose <=> Galactose | cytosol | 5.1.3.3 | - | -
rxn08857: Lysyl-tRNA synthetase | ATP + L-Lysine + H+ + tRNA(Lys) => PPi + AMP + L-Lysine-tRNA (Lys) | cytosol | 6.1.1.6 | - | -
rxn08926: murein L,D-carboxypeptidase (murein5px4p) (periplasm) | H2O + two disacharide linked murein units, pentapeptide crosslinked tetrapeptide (A2pm->D-ala) (middle of chain) <=> Ala-Ala + two disacharide linked murein units, tripeptide crosslinked tetrapeptide (A2pm->D-ala) (middle of chain) | cytosol | 3.4.17.13 | - | -
rxn08928: murein L,D-carboxypeptidase (murein5p5p) (periplasm) | H2O + two linked disacharide pentapeptide murein units (uncrosslinked, middle of chain) <=> Ala-Ala + two linked disacharide pentapeptide and tripeptide murein units (uncrosslinked, middle of chain) | cytosol | 3.4.17.13 | - | -
rxn08930: murein L,D-carboxypeptidase (murein5px3p) (periplasm) | H2O + two disacharide linked murein units, pentapeptide corsslinked tripeptide (A2pm->A2pm) (middle of chain) <=> Ala-Ala + two disacharide linked murein units, tripeptide crosslinked tripeptide (A2pm->A2pm) (middle of chain) | cytosol | 3.4.17.13 | - | -
rxn09010: 5'-nucleotidase (dIMP) | H2O + dIMP => Phosphate + H+ + Deoxyinosine | cytosol | 3.1.3.5 | - | -
rxn09016: Nucleoside triphosphate tripolyhydrolase | H2O + GTP => H+ + Guanosine + Triphosphate | cytosol | 3.1.5.1 | - | -
rxn09176: polyphosphate kinase | ATP + Phosphate + H+ <=> ADP + PPi | cytosol | 2.7.4.1 | - | -
rxn09412: glutamate-5-semialdehyde dehydrogenase | NADH + L-Glutamyl 5-phosphate <=> NAD + Phosphate + L-Glutamate5-semialdehyde | cytosol | 1.2.1.41 | - | -
rxn09445: fatty-acid--CoA ligase (n-C26:0), peroxisomal | ATP + CoA + H+ + hexacosanoate => PPi + AMP + Hexacosanoyl-CoA | cytosol | 6.2.1.3 | - | -
rxn09446: fatty-acid--CoA ligase (n-C24:0), peroxisomal | ATP + CoA + H+ + tetracosanoate => PPi + AMP + Lignoceroyl-CoA | cytosol | 6.2.1.3 | - | -
rxn09447: fatty-acid--CoA ligase (octadecynoate) | ATP + CoA + H+ + octadecynoate => PPi + AMP + Octadecynoyl-CoA | cytosol | 6.2.1.3 | - | -
rxn09473: 3-hydroxyacyl-CoA dehydratase (3-hydroxyhexacosyl-CoA), peroxisomal | H2O + trans-Hexacos-2-enoyl-CoA <=> (S)-3-Hydroxyhexacosyl-CoA | cytosol | 4.2.1.17 | - | -
rxn09523: NADH dehydrogenase, mitochondrial | NADH + H+ + Ubiquinone-6 => NAD + Ubiquinol-6 | cytosol | 1.6.99.3 | - | -
rxn09531: biotin synthase | S + Dethiobiotin => 2 H+ + BIOT | cytosol | 2.8.1.6 | - | -
rxn09888: cytosine 5-methyltransferase | S-Adenosyl-L-methionine + Cytosine => S-Adenosyl-homocysteine + H+ + 5-Methylcytosine | cytosol | 2.1.1.37 | - | -
rxn10019: fatty-acid--CoA ligase (Iso-C16:1) | ATP + CoA + Fatty acid (Iso-C16:1) => PPi + AMP + Iso-C16:1 CoA | cytosol | 6.2.1.3 | - | -
rxn10020: fatty-acid--CoA ligase (anteiso-C17:1) | ATP + CoA + Fatty acid (Anteiso-C17:1) => PPi + AMP + Anteiso-C17:1 CoA | cytosol | 6.2.1.3 | - | -
rxn10021: fatty-acid--CoA ligase (Iso-C17:1) | ATP + CoA + Fatty acid (Iso-C17:1) => PPi + AMP + Iso-C17:1 CoA | cytosol | 6.2.1.3 | - | -
rxn10054: dCMP deaminase (CMP) | H2O + CMP + H+ => NH3 + UMP | cytosol | 3.5.4.12 | - | -
rxn10056: NAD kinase (GTP) | NAD + GTP => NADP + GDP | cytosol | 2.7.1.23 | - | -
rxn10058: NAD kinase (dGTP) | NAD + dGTP => NADP + dGDP | cytosol | 2.7.1.23 | - | -
rxn10060: NAD kinase (dTTP) | NAD + TTP => NADP + dTDP | cytosol | 2.7.1.23 | - | -
rxn10075: 2,3-diketo-5-methylthio-1-phosphopentane degradation reaction | 3 H2O + 2,3-diketo5-methylthio-1-phosphopentane => Phosphate + Formate + 7 H+ + 4-methylthio 2-oxobutyrate | cytosol | - | - | -
rxn10091: cob(I)alamin adenosyltransferase | H2O + ATP + Cbl <=> Phosphate + PPi + Calomide | cytosol | 2.5.1.17 | - | -
rxn10192: CDP-glycerol:poly(glycerophosphate) glycerophosphotransferase | 45 CDPglycerol + N-Acetyl-beta-D-mannosaminyl-1,4-N-acetyl-D- glucosaminyldiphosphoundecaprenol => 45 CMP + Prenol-45n teichoic acid | cytosol | 2.7.8.12 | - | -
rxn10193: Poly(glycerol-phosphate) alpha-glucosyltransferase | 45 UDP-glucose + Prenol-45n teichoic acid => 45 UDP + Prenol-45n teichoic acid-glucose substituted | cytosol | 2.4.1.52 | - | -
rxn10232: isoheptadecanoyl-phosphatidylserine decarboxylase | CO2 + Diisoheptadecanoylphosphatidylethanolamine => 2 H+ + Diisoheptadecanoylphosphatidylserine | cytosol | 4.1.1.65 | - | -
rxn10233: anteisoheptadecanoyl-phosphatidylserine decarboxylase | CO2 + Dianteisoheptadecanoylphosphatidylethanolamine => 2 H+ + Dianteisoheptadecanoylphosphatidylserine | cytosol | 4.1.1.65 | - | -
rxn10234: isotetradecanoyl-phosphatidylserine decarboxylase | CO2 + Diisotetradecanoylphosphatidylethanolamine => 2 H+ + Diisotetradecanoylphosphatidylserine | cytosol | 4.1.1.65 | - | -
rxn10235: isopentadecanoyl-phosphatidylserine decarboxylase | CO2 + Diisopentadecanoylphosphatidylethanolamine => 2 H+ + Diisopentadecanoylphosphatidylserine | cytosol | 4.1.1.65 | - | -
rxn10236: anteisopentadecanoyl-phosphatidylserine decarboxylase | CO2 + Dianteisopentadecanoylphosphatidylethanolamine => 2 H+ + Dianteisopentadecanoylphosphatidylserine | cytosol | 4.1.1.65 | - | -
rxn10237: isohexadecanoyl-phosphatidylserine decarboxylase | CO2 + Diisohexadecanoylphosphatidylethanolamine => 2 H+ + Diisohexadecanoylphosphatidylserine | cytosol | 4.1.1.65 | - | -
rxn10253: isoheptadecanoyl-Diacylglycerol kinase | ATP + 1,2-Diisoheptadecanoyl-sn-glycerol => ADP + 1,2-diisoheptadecanoyl-sn-glycerol 3-phosphate | cytosol | 2.7.1.107 | - | -
rxn10254: anteisoheptadecanoyl-Diacylglycerol kinase | ATP + 1,2-Dianteisoheptadecanoyl-sn-glycerol => ADP + 1,2-dianteisoheptadecanoyl-sn-glycerol 3-phosphate | cytosol | 2.7.1.107 | - | -
rxn10255: isotetradecanoyl-Diacylglycerol kinase | ATP + 1,2-Diisotetradecanoyl-sn-glycerol => ADP + 1,2-diisotetradecanoyl-sn-glycerol 3-phosphate | cytosol | 2.7.1.107 | - | -
rxn10256: isopentadecanoyl-Diacylglycerol kinase | ATP + 1,2-Diisopentadecanoyl-sn-glycerol => ADP + 1,2-diisopentadecanoyl-sn-glycerol 3-phosphate | cytosol | 2.7.1.107 | - | -
rxn10257: anteisopentadecanoyl-Diacylglycerol kinase | ATP + 1,2-Dianteisopentadecanoyl-sn-glycerol => ADP + 1,2-dianteisopentadecanoyl-sn-glycerol 3-phosphate | cytosol | 2.7.1.107 | - | -
rxn10258: isohexadecanoyl-Diacylglycerol kinase | ATP + 1,2-Diisohexadecanoyl-sn-glycerol => ADP + 1,2-diisohexadecanoyl-sn-glycerol 3-phosphate | cytosol | 2.7.1.107 | - | -
rxn10289: palmitoyl-lipoteichoic acid synthesis (n=24), linked, unsubstituted | 24 CDPglycerol + Diglucosyl-1,2 dipalmitoylglycerol => 24 CMP + Palmitoyllipoteichoic acid (n=24), linked, unsubstituted | cytosol | 2.7.8.12 | - | -
rxn10298: palmitoyl-lipoteichoic acid synthesis (n=24), linked, glucose substituted | 24 UDP-glucose + Palmitoyllipoteichoic acid (n=24), linked, unsubstituted => 24 UDP + Palmitoyllipoteichoic acid (n=24), linked, glucose substituted | cytosol | 2.4.1.52 | - | -
rxn10290: myristoyl-lipoteichoic acid synthesis (n=24), linked, unsubstituted | 24 CDPglycerol + Diglucosyl-1,2 dimyristoylglycerol => 24 CMP + Myristoyllipoteichoic acid (n=24), linked, unsubstituted | cytosol | 2.7.8.12 | - | -
rxn10299: myristoyl-lipoteichoic acid synthesis (n=24), linked, glucose substituted | 24 UDP-glucose + Myristoyllipoteichoic acid (n=24), linked, unsubstituted => 24 UDP + Myristoyllipoteichoic acid (n=24), linked, glucose substituted | cytosol | 2.4.1.52 | - | -
rxn10291: stearoyl-lipoteichoic acid synthesis (n=24), linked, unsubstituted | 24 CDPglycerol + Diglucosyl-1,2 distearoylglycerol => 24 CMP + Stearoyllipoteichoic acid (n=24), linked, unsubstituted | cytosol | 2.7.8.12 | - | -
rxn10300: stearoyl-lipoteichoic acid synthesis (n=24), linked, glucose substituted | 24 UDP-glucose + Stearoyllipoteichoic acid (n=24), linked, unsubstituted => 24 UDP + Stearoyllipoteichoic acid (n=24), linked, glucose substituted | cytosol | 2.4.1.52 | - | -
rxn10292: isoheptadecanoyl-lipoteichoic acid synthesis (n=24), linked, unsubstituted | 24 CDPglycerol + Diglucosyl-1,2 diisoheptadecanoylglycerol => 24 CMP + Isoheptadecanoyllipoteichoic acid (n=24), linked, unsubstituted | cytosol | 2.7.8.12 | - | -
rxn10301: isoheptadecanoyl-lipoteichoic acid synthesis (n=24), linked, glucose substituted | 24 UDP-glucose + Isoheptadecanoyllipoteichoic acid (n=24), linked, unsubstituted => 24 UDP + Isoheptadecanoyllipoteichoic acid (n=24), linked, glucose substituted | cytosol | 2.4.1.52 | - | -
rxn10293: anteisoheptadecanoyl-lipoteichoic acid synthesis (n=24), linked, unsubstituted | 24 CDPglycerol + Diglucosyl-1,2 dianteisoheptadecanoylglycerol => 24 CMP + Anteisoheptadecanoyllipoteichoic acid (n=24), linked, unsubstituted | cytosol | 2.7.8.12 | - | -
rxn10302: anteisoheptadecanoyl-lipoteichoic acid synthesis (n=24), linked, glucose substituted | 24 UDP-glucose + Anteisoheptadecanoyllipoteichoic acid (n=24), linked, unsubstituted => 24 UDP + Anteisoheptadecanoyllipoteichoic acid (n=24), linked, glucose substituted | cytosol | 2.4.1.52 | - | -
rxn10294: isotetradecanoyl-lipoteichoic acid synthesis (n=24), linked, unsubstituted | 24 CDPglycerol + Diglucosyl-1,2 diisotetradecanoylglycerol => 24 CMP + Isotetradecanoyllipoteichoic acid (n=24), linked, unsubstituted | cytosol | 2.7.8.12 | - | -
rxn10303: isotetradecanoyl-lipoteichoic acid synthesis (n=24), linked, glucose substituted | 24 UDP-glucose + Isotetradecanoyllipoteichoic acid (n=24), linked, unsubstituted => 24 UDP + Isotetradecanoyllipoteichoic acid (n=24), linked, glucose substituted | cytosol | 2.4.1.52 | - | -
rxn10295: isopentadecanoyl-lipoteichoic acid synthesis (n=24), linked, unsubstituted | 24 CDPglycerol + Diglucosyl-1,2 diisopentadecanoylglycerol => 24 CMP + Isopentadecanoyllipoteichoic acid (n=24), linked, unsubstituted | cytosol | 2.7.8.12 | - | -
rxn10304: isopentadecanoyl-lipoteichoic acid synthesis (n=24), linked, glucose substituted | 24 UDP-glucose + Isopentadecanoyllipoteichoic acid (n=24), linked, unsubstituted => 24 UDP + Isopentadecanoyllipoteichoic acid (n=24), linked, glucose substituted | cytosol | 2.4.1.52 | - | -
rxn10296: anteisopentadecanoyl-lipoteichoic acid synthesis (n=24), linked, unsubstituted | 24 CDPglycerol + Diglucosyl-1,2 dianteisopentadecanoylglycerol => 24 CMP + Anteisopentadecanoyllipoteichoic acid (n=24), linked, unsubstituted | cytosol | 2.7.8.12 | - | -
rxn10305: anteisopentadecanoyl-lipoteichoic acid synthesis (n=24), linked, glucose substituted | 24 UDP-glucose + Anteisopentadecanoyllipoteichoic acid (n=24), linked, unsubstituted => 24 UDP + Anteisopentadecanoyllipoteichoic acid (n=24), linked, glucose substituted | cytosol | 2.4.1.52 | - | -
rxn10297: isohexadecanoyl-lipoteichoic acid synthesis (n=24), linked, unsubstituted | 24 CDPglycerol + Diglucosyl-1,2 diisohexadecanoylglycerol => 24 CMP + Isohexadecanoyllipoteichoic acid (n=24), linked, unsubstituted | cytosol | 2.7.8.12 | - | -
rxn10306: isohexadecanoyl-lipoteichoic acid synthesis (n=24), linked, glucose substituted | 24 UDP-glucose + Isohexadecanoyllipoteichoic acid (n=24), linked, unsubstituted => 24 UDP + Isohexadecanoyllipoteichoic acid (n=24), linked, glucose substituted | cytosol | 2.4.1.52 | - | -
rxn10404: fatty-acid--CoA ligase (Iso-C14:0) | ATP + CoA + H+ + fa1 => PPi + AMP + Iso-C14:0 CoA | cytosol | 6.2.1.3 | - | -
rxn10405: fatty-acid--CoA ligase (anteiso-C15:0) | ATP + CoA + H+ + fa4 => PPi + AMP + Anteiso-C15:0 CoA | cytosol | 6.2.1.3 | - | -
rxn10406: fatty-acid--CoA ligase (Iso-C15:0) | ATP + CoA + H+ + fa3 => PPi + AMP + Iso-C15:0 CoA | cytosol | 6.2.1.3 | - | -
rxn10407: fatty-acid--CoA ligase (Iso-C16:0) | ATP + CoA + H+ + fa6 => PPi + AMP + Iso-C16:0 CoA | cytosol | 6.2.1.3 | - | -
rxn10408: fatty-acid--CoA ligase (anteiso-C17:0) | ATP + CoA + H+ + fa12 => PPi + AMP + Anteiso-C17:0 CoA | cytosol | 6.2.1.3 | - | -
rxn10409: fatty-acid--CoA ligase (Iso-C17:0) | ATP + CoA + H+ + fa11 => PPi + AMP + Iso-C17:0 CoA | cytosol | 6.2.1.3 | - | -
rxn11548: S-Adenosyl-L-methionine:tRNA (guanine-N1-)-methyltransferase | S-Adenosyl-L-methionine + tRNA guanine => S-Adenosyl-homocysteine + H+ + tRNA containing N1-methylguanine | cytosol | 2.1.1.31 | - | -
rxn11550: S-Adenosyl-L-methionine:tRNA (guanine-N7-)-methyltransferase | S-Adenosyl-L-methionine + tRNA guanine => S-Adenosyl-homocysteine + tRNA containing N7-methylguanine | cytosol | 2.1.1.33 | - | -
rxn11599 | H2O + Penicillin G => H+ + Benzylpenicilloic acid | cytosol | 3.5.2.6 | - | -
rxn11977: Plasmenylcholine 2-acylhydrolase | H2O + Plasmenylcholine => Carboxylic acid + H+ + 1-Alkenylglycerophosphocholine | cytosol | 3.1.1.4 | - | -
rxn12218: ferrochelatase | Fe2+ + Protoporphyrin <=> Heme + 2 H+ | cytosol | - | - | -
rxn12778: adenine phosphoribosyltransferase | PPi + AICAR <=> PRPP + C04051 | cytosol | 2.4.2.7 | - | -
rxn13420: 3-Hydroxybutyryl-CoA-hydratase | H2O + Crotonyl-CoA <=> 3-Hydroxybutyryl-CoA | cytosol | - | - | -
rxn13421: 3-Hydroxybutyryl-CoA-reductase | NAD + 3-Hydroxybutyryl-CoA <=> NADH + H+ + Acetoacetyl-CoA | cytosol | - | - | -
rxn13728: NADH dehydrogenase (methylmenaquinone7 & no proton) | NADH + H+ + methylmenaquinone 7 => NAD + methymenaquinol 7 | cytosol | 1.6.99.3 | - | -
rxn13741: proline oxidase | L-Proline + Ubiquinone-8 => H+ + 1-Pyrroline-5-carboxylate + Ubiquinol-8 | cytosol | 1.5.1.2 | - | -
rxn13936: Peptidoglycan subunit synthesis | 2 Undecaprenyl-diphospho-N-acetylmuramoyl--N-acetylglucosamine-L-ala-D-glu-meso-2-6-diaminopimeloyl-D-ala-D-ala => 2 H+ + 2 Bactoprenyl diphosphate + two linked disacharide pentapeptide murein units (uncrosslinked, middle of chain) | cytosol | - | - | -
rxn14132: [enzyme]-S-sulfanylcysteine:tRNA-uridine sulfurtransferase(ATP-hydrolysing) | ATP + tRNA uridine + C15812 <=> PPi + AMP + C15811 + tRNA containing s2U | cytosol | 2.8.1.4 | - | -
rxn06195: S-Adenosyl-L-methionine:protein-L-glutamate O-methyltransferase | S-Adenosyl-L-methionine + Protein glutamate => S-Adenosyl-homocysteine + Protein glutamate methyl ester | cytosol | 2.1.1.80 | - | -
rxn06196: Protein-L-glutamate-O4-methyl-ester acylhydrolase | H2O + Protein glutamate methyl ester <=> H+ + Methanol + Protein glutamate | cytosol | 3.1.1.61 | - | -